MapMan bin: Cellular respiration > oxidative phosphorylation > NADH dehydrogenase complex > non-core modules > beta subcomplex > component NDUFB3
Species: Trifolium pratense
Database: MapMan bin assignment (PLAZA 5.0)
Identifier: 2.4.1.4.2.3
Parent bin: Cellular respiration > oxidative phosphorylation > NADH dehydrogenase complex > non-core modules > beta subcomplex

Genes assigned to this bin (1):
- TPR.G6546
